A KEGG organism pathway
Organism: Kosmotoga olearia (Prokaryotes > Bacteria > Thermotogota > Kosmotoga)
Derived from the reference map by orthology, which does not show that the pathway is active here.

Interactions and regulation (reference wiring, genes placed by orthology):
* Key: -> activation, -| inhibition, => induced expression, =| repressed expression, --- binding, -+- dissociation, ..> indirect effect, -/- lost interaction, ... state change.
* beta-Lactam antibiotics -| Kole_0266 [mrdA]

Genes:
* Kole_0876: glycoside hydrolase family 3 domain protein [K01207; EC 3.2.1.52]
* Kole_1989: Beta-N-acetylhexosaminidase [K01207; EC 3.2.1.52]
* Kole_0266: penicillin-binding protein 2 [K05515; EC 3.4.16.4]

The pathway described above: beta-Lactam resistance - Kosmotoga olearia
KEGG pathway kol01501
Class: Human Diseases > Drug resistance: antimicrobial
